Organism: Brassica oleracea
Source: PlantRegMap

Genes with the motif in their promoter (1007):
LOC106319883, LOC106325494, LOC106340655, LOC106292985, LOC106317000, LOC106319142, LOC106297468, LOC106298445, LOC106332528, LOC106305162, LOC106328595, LOC106322130, LOC106332274, LOC106342783, LOC106324274, LOC106306876, LOC106301069, LOC106339243, LOC106330649, LOC106308824, LOC106314086, LOC106294889, LOC106341051, LOC106298267, LOC106313335,
LOC106312329, LOC106318558, LOC106296081, LOC106321275, LOC106318629, LOC106300211, LOC106340050, LOC106330768, LOC106333364, LOC106292463, LOC106296958, LOC106312722, LOC106293211, LOC106301131, LOC106322831, LOC106303883, LOC106344776, LOC106332531, LOC106309753, LOC106344022, LOC106330162, LOC106333525, LOC106310269, LOC106309084, LOC106312797,
LOC106316951, LOC106303894, TRNAM-CAU, LOC106301216, LOC106328972, LOC106325032, LOC106329298, LOC106326246, LOC106320402, LOC106336073, LOC106308636, LOC106325846, LOC106318560, LOC106312745, LOC106341616, LOC106318559, LOC106332365, LOC106339232, LOC106317806, LOC106335653, LOC106293307, LOC106341853, LOC106312561, LOC106303308, LOC106320265,
LOC106300216, LOC106305637, LOC106299177, LOC106323950, LOC106305938, LOC106335089, LOC106342640, LOC106338278, LOC106338933, LOC106330244, LOC106318440, LOC106332264, LOC106324884, LOC106315769, LOC106326039, LOC106325022, LOC106308644, LOC106331082, LOC106343872, LOC106325389, LOC106341010, LOC106296392, LOC106337153, LOC106308822, LOC106308423,
LOC106305912, LOC106336537, LOC106321034, LOC106301112, LOC106295775, LOC106309305, LOC106324096, LOC106330705, LOC106305363, LOC106307303, LOC106323912, LOC106305305, LOC106323981, LOC106320817, LOC106327739, LOC106344484, LOC106338193, LOC106323916, LOC106293806, LOC106329675, LOC106304814, LOC106316835, LOC106334080, LOC106332119, LOC106296949,
LOC106299423, LOC106311946, LOC106339355, LOC106303288, LOC106302610, LOC106324402, LOC106336200, LOC106339638, LOC106298796, LOC106344926, LOC106314487, LOC106332397, LOC106293916, LOC106319157, LOC106342159, LOC106308191, LOC106315394, LOC106310877, LOC106329263, LOC106304891, LOC106294644, LOC106315116, LOC106305975, LOC106292921, LOC106325690,
LOC106319497, LOC106326767, LOC106309331, LOC106330590, LOC106298373, LOC106305717, LOC106294375, LOC106344034, LOC106312286, LOC106300554, LOC106335798, LOC106334798, LOC106338994, LOC106326936, LOC106323138, LOC106327673, LOC106340183, LOC106335561, LOC106312251, LOC106336218, LOC106297699, LOC106338366, LOC106315172, LOC106292216, LOC106305750,
LOC106311161, LOC106333045, LOC106312663, LOC106305084, LOC106317087, LOC106297161, LOC106326263, LOC106292254, LOC106303175, LOC106299571, LOC106306970, LOC106341897, LOC106315473, LOC106332255, LOC106344013, LOC106315482, LOC106338288, LOC106341015, LOC106297489, LOC106316519, LOC106302864, LOC106329080, LOC106317223, LOC106323836, LOC106293753,
LOC106313203, LOC106317832, LOC106339812, LOC106343988, LOC106314229, LOC106329555, LOC106310338, LOC106300759, LOC106344684, LOC106336729, LOC106295015, LOC106325295, LOC106301222, LOC106343097, LOC106322946, LOC106311337, LOC106315336, LOC106306699, LOC106323739, LOC106311472, LOC106334152, LOC106328115, LOC106295233, LOC106333268, LOC106341880,
LOC106308188, LOC106338706, LOC106334857, LOC106344714, LOC106315526, LOC106304189, LOC106296742, LOC106336328, LOC106329328, LOC106295427, LOC106326145, LOC106313151, LOC106332430, LOC106330593, LOC106340571, LOC106335124, LOC106313665, LOC106312191, LOC106318623, LOC106339381, LOC106344922, LOC106299089, LOC106340615, LOC106312380, LOC106309579,
LOC106336392, LOC106326768, LOC106299412, LOC106294720, LOC106313252, LOC106328129, LOC106295521, LOC106329483, LOC106294752, LOC106305710, LOC106320759, LOC106317027, LOC106332583, LOC106324660, LOC106323565, LOC106335394, LOC106331772, LOC106335571, TRNAY-GUA, LOC106320834, LOC106295679, LOC106315992, LOC106341999, LOC106301542, LOC106344787,
LOC106335784, TRNAE-UUC, LOC106343874, LOC106301647, LOC106313371, LOC106327588, LOC106329918, LOC106342958, LOC106318150, LOC106302382, LOC106307290, LOC106331651, LOC106338068, LOC106343138, LOC106343759, LOC106315234, LOC106303145, LOC106328232, LOC106343539, LOC106343725, LOC106311375, LOC106301710, LOC106312832, LOC106297713, LOC106338089,
LOC106320705, LOC106344917, LOC106309745, LOC106326309, LOC106296635, LOC106311193, LOC106306697, LOC106343707, LOC106316929, LOC106334817, LOC106316088, LOC106332487, LOC106299762, LOC106343589, LOC106323598, LOC106339297, LOC106342822, LOC106341844, LOC106334660, LOC106300305, LOC106293588, LOC106296189, LOC106316956, LOC106305958, LOC106311090,
LOC106305013, LOC106336775, LOC106344203, LOC106309436, LOC106308527, LOC106342226, LOC106342052, LOC106324752, LOC106296991, LOC106308079, LOC106315982, LOC106325798, LOC106319248, LOC106334607, LOC106344803, LOC106303739, LOC106327319, LOC106323334, LOC106314142, LOC106295929, LOC106327762, LOC106302855, LOC106311423, LOC106319415, LOC106332941,
LOC106293470, LOC106305181, LOC106312292, LOC106301564, LOC106309386, LOC106314602, LOC106306449, LOC106342015, LOC106343078, TRNAK-UUU, LOC106342019, LOC106323232, LOC106301676, LOC106336876, LOC106333520, LOC106332206, LOC106310319, LOC106316220, LOC106330747, LOC106301441, LOC106302163, LOC106296781, LOC106325026, LOC106322920, LOC106300384,
LOC106336140, LOC106309089, LOC106306627, LOC106302099, LOC106326063, LOC106297217, LOC106306993, LOC106298773, LOC106328021, LOC106332058, LOC106312354, LOC106301389, LOC106300217, LOC106334784, LOC106301197, LOC106314774, LOC106335317, LOC106330656, LOC106319189, LOC106298538, LOC106314627, LOC106341016, LOC106295855, LOC106336860, LOC106325585,
LOC106339828, LOC106300241, LOC106328903, LOC106296840, LOC106309570, LOC106343535, LOC106327672, LOC106341369, LOC106295677, LOC106305212, LOC106293937, LOC106320417, LOC106328380, LOC106299391, LOC106342557, LOC106338996, LOC106342559, LOC106320774, LOC106343713, LOC106336976, LOC106297664, LOC106307185, LOC106324300, LOC106292339, LOC106335817,
TRNAI-AAU, LOC106302027, LOC106302775, LOC106321258, LOC106326542, LOC106343818, LOC106320783, LOC106321285, LOC106338713, LOC106335981, LOC106317865, LOC106321687, LOC106313242, LOC106316336, LOC106327519, LOC106335951, LOC106314633, LOC106294906, LOC106313589, LOC106332241, LOC106318833, LOC106339803, LOC106311162, LOC106331843, LOC106327222,
LOC106308635, LOC106343337, LOC106296634, LOC106333434, LOC106318170, LOC106308406, LOC106344961, LOC106318602, LOC106327382, LOC106302359, LOC106318273, LOC106300237, LOC106314932, TRNAT-AGU, LOC106301575, LOC106301525, LOC106337646, LOC106302441, LOC106309395, LOC106297014, LOC106335693, LOC106310509, LOC106330856, LOC106302472, TRNAV-AAC,
LOC106297461, LOC106337272, LOC106321483, LOC106335129, LOC106337397, LOC106330707, LOC106295010, LOC106314656, LOC106332750, LOC106335949, LOC106343709, LOC106340703, LOC106293952, LOC106302057, LOC106293160, LOC106337691, LOC106315086, LOC106308157, LOC106303014, LOC106318746, LOC106331089, LOC106337997, LOC106292515, LOC106325052, LOC106311587,
LOC106314863, LOC106301985, LOC106321272, LOC106338430, LOC106294327, LOC106342016, LOC106343542, LOC106334566, LOC106310884, LOC106325408, LOC106342525, LOC106330626, LOC106331083, LOC106325031, LOC106292306, LOC106319674, LOC106314588, LOC106341884, LOC106303297, LOC106325136, LOC106339454, LOC106300876, LOC106344760, LOC106300712, LOC106300239,
LOC106312907, LOC106321333, LOC106301776, LOC106305707, LOC106315093, LOC106318677, LOC106297686, LOC106325121, LOC106322908, LOC106336139, LOC106315691, LOC106320573, LOC106295003, LOC106299916, LOC106321053, LOC106329912, TRNAG-GCC, LOC106313230, LOC106300843, LOC106327159, LOC106293522, LOC106343061, LOC106304794, LOC106341983, LOC106337773,
LOC106325157, LOC106306155, LOC106309982, LOC106324835, LOC106306541, LOC106322974, LOC106302452, LOC106305237, LOC106301147, LOC106339195, LOC106335087, LOC106324958, LOC106307834, LOC106322582, LOC106342199, LOC106311699, LOC106340252, LOC106337768, LOC106306857, LOC106324247, LOC106301148, LOC106307700, LOC106306832, LOC106335785, LOC106330741,
LOC106314574, LOC106338961, LOC106301804, LOC106321712, LOC106294334, LOC106342580, LOC106297933, LOC106324296, LOC106339145, LOC106342238, LOC106303673, LOC106307301, LOC106331418, LOC106339286, LOC106316498, LOC106338360, LOC106321295, LOC106312864, LOC106324435, LOC106338486, LOC106304031, LOC106342116, LOC106324083, LOC106309162, LOC106305119,
LOC106319706, LOC106329518, LOC106302946, LOC106320264, LOC106307608, LOC106336280, LOC106329861, LOC106343665, LOC106298762, LOC106333472, LOC106338777, LOC106335217, LOC106320353, LOC106302668, LOC106328068, LOC106302927, LOC106333392, LOC106308956, LOC106343770, LOC106330636, LOC106333934, LOC106293218, LOC106318893, LOC106304532, LOC106343508,
LOC106317017, LOC106308737, LOC106314956, LOC106338471, LOC106302627, LOC106301595, LOC106297998, LOC106312165, LOC106337776, LOC106293521, LOC106321736, LOC106342184, LOC106295499, LOC106296307, LOC106336352, LOC106339005, LOC106341444, LOC106336266, LOC106345111, LOC106314713, LOC106327197, LOC106326650, LOC106344664, LOC106300050, LOC106298917,
LOC106301581, LOC106310400, LOC106321626, LOC106317224, LOC106334117, LOC106323583, LOC106309391, LOC106329451, LOC106341801, LOC106310152, LOC106323315, LOC106302924, LOC106319867, LOC106322874, LOC106308123, LOC106338718, LOC106322235, LOC106297810, LOC106298629, LOC106306751, LOC106335915, LOC106308459, LOC106332550, LOC106335130, LOC106301467,
LOC106293776, LOC106302327, LOC106305058, LOC106308110, LOC106309178, LOC106334440, LOC106294342, LOC106307414, LOC106335397, LOC106323074, LOC106336400, LOC106339427, LOC106336132, LOC106343019, LOC106295246, LOC106310434, LOC106321642, LOC106312417, LOC106302575, LOC106311066, LOC106328415, LOC106340661, LOC106335552, LOC106294220, LOC106306065,
LOC106302349, LOC106309725, LOC106301863, LOC106328438, LOC106321343, LOC106333652, LOC106300269, LOC106304915, LOC106328077, LOC106312831, LOC106335879, LOC106336406, LOC106324084, LOC106322761, LOC106318054, LOC106308820, LOC106340614, LOC106332433, LOC106315946, LOC106317667, LOC106322521, LOC106313033, LOC106296814, LOC106293088, LOC106321340,
LOC106334562, LOC106333822, LOC106325030, LOC106315100, LOC106341245, LOC106342115, LOC106302707, LOC106294719, LOC106301559, LOC106309150, LOC106321572, LOC106332886, LOC106318242, LOC106303351, LOC106292894, LOC106337089, LOC106307063, LOC106300863, LOC106317510, LOC106334255, LOC106341344, LOC106310566, LOC106340671, LOC106300620, LOC106322722,
LOC106340672, LOC106315391, LOC106319096, LOC106343330, LOC106327106, LOC106343669, LOC106322887, LOC106329761, LOC106301539, LOC106326426, LOC106329115, LOC106318768, LOC106328656, LOC106293986, LOC106321733, LOC106304452, LOC106305608, LOC106320327, LOC106338092, TRNAG-CCC, LOC106306789, LOC106330990, LOC106330836, LOC106338901, LOC106320137,
LOC106310156, LOC106295133, LOC106295955, LOC106325270, LOC106331538, LOC106327295, LOC106328850, LOC106332651, LOC106344006, LOC106297721, LOC106335424, LOC106297363, LOC106321046, LOC106320462, LOC106298938, LOC106293846, LOC106323727, LOC106317638, LOC106299564, LOC106334330, LOC106312436, LOC106338949, LOC106334653, LOC106314077, LOC106314593,
LOC106301722, LOC106342944, LOC106330292, LOC106333831, LOC106312752, LOC106344799, LOC106308564, LOC106298115, LOC106327714, LOC106328143, LOC106305755, LOC106295701, LOC106317081, LOC106308246, LOC106325526, LOC106302350, LOC106326642, LOC106343865, LOC106334251, LOC106308209, LOC106332799, LOC106297349, LOC106314339, LOC106315365, LOC106308199,
LOC106314664, LOC106332302, LOC106323385, LOC106311115, LOC106293015, LOC106321425, LOC106320378, LOC106334806, LOC106300223, LOC106309911, LOC106304002, LOC106340666, LOC106314315, LOC106308572, LOC106318626, LOC106340665, TRNAA-UGC, LOC106297997, LOC106303640, LOC106339231, LOC106299400, LOC106296629, LOC106302474, LOC106323472, LOC106294072,
LOC106330076, LOC106296435, LOC106337579, LOC106333665, LOC106299440, LOC106319564, LOC106332223, LOC106300766, LOC106296526, LOC106316122, LOC106337526, LOC106319264, LOC106306702, LOC106335548, LOC106318490, LOC106331152, LOC106324173, LOC106336641, LOC106293941, LOC106303403, LOC106310827, LOC106303067, LOC106335401, LOC106296032, LOC106316696,
LOC106295244, LOC106334105, LOC106306064, LOC106303703, LOC106340304, LOC106339888, LOC106310882, LOC106319681, LOC106298110, LOC106329573, LOC106332296, LOC106335224, LOC106303953, LOC106330681, LOC106301584, LOC106342848, LOC106300312, LOC106308682, LOC106300638, LOC106317985, LOC106313429, LOC106339896, LOC106342291, LOC106328691, LOC106299853,
LOC106302213, LOC106295802, LOC106332043, LOC106339388, LOC106299795, LOC106296080, LOC106343848, LOC106339696, LOC106308600, LOC106296897, LOC106328819, LOC106333539, LOC106343679, LOC106314167, LOC106319041, LOC106295813, LOC106308640, LOC106314637, LOC106297918, LOC106303866, LOC106298505, LOC106312746, LOC106326873, LOC106312203, LOC106338306,
LOC106326508, LOC106338436, LOC106340068, LOC106336888, LOC106296876, LOC106299917, LOC106341987, LOC106334104, LOC106331704, LOC106294532, LOC106344775, LOC106311489, LOC106324452, LOC106318282, LOC106307954, LOC106298167, LOC106305149, LOC106315774, LOC106343179, LOC106335373, LOC106300180, LOC106333594, LOC106294940, LOC106320972, LOC106344962,
LOC106294647, LOC106306273, LOC106340835, LOC106293587, LOC106295653, LOC106322882, LOC106309713, LOC106336506, LOC106295217, LOC106328044, LOC106325990, LOC106325064, LOC106323369, LOC106323439, LOC106293948, LOC106331393, LOC106320261, LOC106304766, LOC106324548, LOC106299741, LOC106309255, LOC106320530, LOC106296519, LOC106293226, LOC106332405,
LOC106322907, LOC106302941, LOC106311982, LOC106335438, LOC106307903, LOC106308854, LOC106294657, LOC106330455, LOC106344621, LOC106328265, LOC106311388, LOC106292768, LOC106311764, LOC106336771, LOC106334101, LOC106317697, LOC106318722, LOC106332545, LOC106305714, LOC106316876, LOC106320532, LOC106297130, LOC106299872, LOC106296486, LOC106344984,
LOC106330486, LOC106311049, LOC106298480, LOC106302443, LOC106326848, LOC106325393, LOC106323662

Regulon: LOC106310521 targets
